MapMan bin: Carbohydrate metabolism > nucleotide sugar biosynthesis > GDP-L-fucose biosynthesis > de novo biosynthesis > GDP-D-mannose 4,6-dehydratase (MUR1)
Species: Durio zibethinus
Database: MapMan bin assignment (PLAZA 5.0)
Identifier: 3.13.2.1.1
Parent bin: Carbohydrate metabolism > nucleotide sugar biosynthesis > GDP-L-fucose biosynthesis > de novo biosynthesis

Genes assigned to this bin (3):
- Duzib147G0565
- Duzib187G0451
- Duzib264G0302
